Organism: Sorghum bicolor
Source: MapMan bin assignment (PLAZA 5.0)

3-ketoacyl-CoA synthase (31):
- LOC8056431 (3-ketoacyl-CoA synthase 3)
- LOC8059024 (3-ketoacyl-CoA synthase 4)
- LOC8055567 (3-ketoacyl-CoA synthase 17)
- LOC8064914 (3-ketoacyl-CoA synthase 20)
- LOC8080750 (3-ketoacyl-CoA synthase 12)
- LOC8074958 (3-ketoacyl-CoA synthase 6)
- LOC8054865 (3-ketoacyl-CoA synthase 5)
- LOC8059847 (3-ketoacyl-CoA synthase 20)
- LOC8061525 (3-ketoacyl-CoA synthase 5)
- LOC8079130 (3-ketoacyl-CoA synthase 20)
- LOC8083832 (3-ketoacyl-CoA synthase 1)
- Sobic.005G169000
- LOC8057674 (3-ketoacyl-CoA synthase 10)
- LOC8067725 (3-ketoacyl-CoA synthase 6)
- LOC8061531 (3-ketoacyl-CoA synthase 5)
- LOC8085289 (3-ketoacyl-CoA synthase 6)
- LOC8065761 (3-ketoacyl-CoA synthase 6)
- LOC8065760 (3-ketoacyl-CoA synthase 5)
- LOC8082244 (3-ketoacyl-CoA synthase 11)
- LOC8078854 (3-ketoacyl-CoA synthase 1)
- LOC8061529 (3-ketoacyl-CoA synthase 5)
- LOC8071662 (3-ketoacyl-CoA synthase 11)
- LOC8067433 (3-ketoacyl-CoA synthase 12)
- LOC8071984 (3-ketoacyl-CoA synthase 20)
- LOC8074962 (3-ketoacyl-CoA synthase 5)
- LOC8077689 (3-ketoacyl-CoA synthase 5)
- LOC8074611 (3-ketoacyl-CoA synthase 4)
- LOC110436568 (3-ketoacyl-CoA synthase 6-like)
- LOC8065756 (3-ketoacyl-CoA synthase 6)
- LOC8065762 (3-ketoacyl-CoA synthase 5)
- LOC8083788 (3-ketoacyl-CoA synthase 11)

Subgroup 2 (2):
LOC8062944, LOC8071533

MapMan bin: Lipid metabolism > fatty acid biosynthesis > endoplasmic reticulum-localized fatty acid elongase (FAE) system > fatty acid elongation complex > condensing enzyme activities
Identifier: 5.1.6.1.4
Parent bin: Lipid metabolism > fatty acid biosynthesis > endoplasmic reticulum-localized fatty acid elongase (FAE) system > fatty acid elongation complex
Child terms with annotated genes: Lipid metabolism > fatty acid biosynthesis > endoplasmic reticulum-localized fatty acid elongase (FAE) system > fatty acid elongation complex > condensing enzyme activities > 3-ketoacyl-CoA synthase (KCS) (31); Lipid metabolism > fatty acid biosynthesis > endoplasmic reticulum-localized fatty acid elongase (FAE) system > fatty acid elongation complex > condensing enzyme activities > condensing enzyme (ELO) (2)
